Organism: Setaria italica
Source: SetariaCyc table of 20230103 (computationally predicted pathway/genome database)

Steps:
1. dioxygen + α-linolenate => 13(S)-HPOTE (EC 1.13.11.12)
   enzyme: linolenate 13S-lipoxygenase, encoded by Seita.9G518800, Seita.1G050700, Seita.6G205300, Seita.7G113700, Seita.4G215400
2. 13(S)-HPOTE => (9Z)-12-oxo-dodec-9-enoate + (Z)-3-hexanal (EC 4.2.1.M19, 4.2.1.M17)
   enzyme: 13-HPOTE lyase, encoded by Seita.1G007200
3. (Z)-3-hexanal => (E)-2-hexenal (spontaneous)
4. (E)-2-hexenal + NADPH + H+ => (E)-2-hexenol + NADP+ (EC 1.1.1.2)
   enzyme: trans-2-hexenal reductase, encoded by Seita.9G234800, Seita.9G234600, Seita.1G349400, Seita.7G179000, Seita.3G056300, Seita.2G045600
5. (Z)-3-hexanal + NADH + H+ => (Z)-hex-3-en-ol + NAD+
   no enzyme is linked to this step in the database
   follows step 2
6. acetyl-CoA + (Z)-hex-3-en-ol => (3Z)-hex-3-en-1-yl acetate + coenzyme A (EC 2.3.1.195)
   enzyme: (Z)-3-hexen-1-ol acetyltransferase, encoded by Seita.3G308700, Seita.4G072800, Seita.4G073000, Seita.4G072900, Seita.4G075700, Seita.7G231500, Seita.7G231700, Seita.7G231600, Seita.6G211700, Seita.9G254800, Seita.5G054200, Seita.5G053800, Seita.5G054300
7. linoleate + dioxygen => (13S)-HPODE (EC 1.13.11.12)
   enzyme: linoleate 13S-lipoxygenase, encoded by Seita.9G518800, Seita.1G050700, Seita.6G205300, Seita.7G113700, Seita.4G215400
8. (13S)-HPODE => (9Z)-12-oxo-dodec-9-enoate + 1-hexanal (EC 4.2.1.M19, 4.2.1.M17)
   enzyme: 13-HPODE lyase, encoded by Seita.1G007200
9. (9Z)-12-oxo-dodec-9-enoate => traumatin
   no enzyme is linked to this step in the database
   follows step 2

Genes (25): Seita.9G518800, Seita.1G050700, Seita.6G205300, Seita.7G113700, Seita.4G215400, Seita.1G007200, Seita.9G234800, Seita.9G234600, Seita.1G349400, Seita.7G179000, Seita.3G056300, Seita.2G045600, Seita.3G308700, Seita.4G072800, Seita.4G073000, Seita.4G072900, Seita.4G075700, Seita.7G231500, Seita.7G231700, Seita.7G231600, Seita.6G211700, Seita.9G254800, Seita.5G054200, Seita.5G053800, Seita.5G054300

Pathway name: traumatin and (Z)-3-hexen-1-yl acetate biosynthesis

Identifier: PWY-5410
Synonyms: 13-lipoxygenase and 13-hydroperoxide lyase pathway; 13-LOX and 13-HPL pathway
Pathway class: Fatty Acid Derivative Biosynthesis
Evidence in the reference record: experimental
References: PMID 1221977, 11828481, 7567995, 9701595

Summary (from the reference record of this pathway):
Lipoxygenases (LOX) are ubiquitous enzymes in eukaryotes. Depending on the positional specificities, they are further classified as 9-LOX and 13-LOX, converting poly unsaturated fatty acids to 9-hydroperoxides and 13-hydroperoxides, respectively. In plants, most reported LOXs are 13-LOXs, which is important in the biosynthesis of the plant hormone jasmonic acid (jasmonic acid biosynthesis). The hydroperoxide intermediates can be converted to aldehydes and oxoacids by hydroperoxide lyases (HPL). HPLs are divided into two groups, 9-HPL and 13-HPL, depending on their substrate preferences, either being 9-hydroperoxides, or 13-hydroperoxides. 13-HPL activity has been detected in many plants. It leads to the biosynthesis of the regulatory molecule traumatin (12-oxo-trans-10-dodecenoate). In addition, the aldehydes and alcohols produced by 13-HPL give the flavors and tastes to plants, such as the cucumber odor.
